HEPACAM
Organism: Homo sapiens

Predicted complexes listed under this subunit:
1. HEPACAM, C1orf87 [hu.MAP2, hu.MAP3]